Pathway: Valine, leucine and isoleucine degradation - Alcaligenes ammonioxydans
KEGG pathway aamm00280
Organism: Alcaligenes ammonioxydans (Prokaryotes > Bacteria > Betaproteobacteria > Alcaligenes)
The steps and any description are KEGG's general ones. This genome's genes are matched to them by orthology.
Class: Metabolism > Amino acid metabolism

[Leucine degradation, leucine => acetoacetate + acetyl-CoA (module M00036, partly present)]
1. L-Leucine <=> 4-Methyl-2-oxopentanoate. L-Leucine + 2-Oxoglutarate <=> 4-Methyl-2-oxopentanoate + L-Glutamate (R01090, EC 2.6.1.42). Catalysed by branched-chain amino acid aminotransferase: FE795_01530.
2. 4-Methyl-2-oxopentanoate + Enzyme N6-(lipoyl)lysine => [Dihydrolipoyllysine-residue (2-methylpropanoyl)transferase] S-(3-methylbutanoyl)dihydrolipoyllysine. Reaction R07601 then R07602. No gene is listed for this step.
3. [Dihydrolipoyllysine-residue (2-methylpropanoyl)transferase] S-(3-methylbutanoyl)dihydrolipoyllysine => 3-Methylbutanoyl-CoA + Enzyme N6-(dihydrolipoyl)lysine. Reaction R04097. No gene is listed for this step.
4. Enzyme N6-(dihydrolipoyl)lysine => Enzyme N6-(lipoyl)lysine. Enzyme N6-(dihydrolipoyl)lysine + NAD+ <=> Enzyme N6-(lipoyl)lysine + NADH + H+ (R07618, EC 1.8.1.4). Catalysed by dihydrolipoyl dehydrogenase: lpdA (FE795_04915), lpdA (FE795_09680), FE795_09720.
5. From the product of step 3: 3-Methylbutanoyl-CoA => 3-Methylcrotonyl-CoA. 3-Methylbutanoyl-CoA + FAD <=> 3-Methylcrotonyl-CoA + FADH2 (R04095, EC 1.3.8.4). Catalysed by isovaleryl-CoA dehydrogenase: FE795_00620.
6. 3-Methylcrotonyl-CoA => 3-Methylglutaconyl-CoA. ATP + 3-Methylcrotonyl-CoA + HCO3- <=> ADP + Orthophosphate + 3-Methylglutaconyl-CoA (R04138, EC 6.4.1.4). Catalysed by 3-methylcrotonyl-CoA carboxylase alpha subunit: FE795_00600; 3-methylcrotonyl-CoA carboxylase beta subunit: FE795_00605.
7. 3-Methylglutaconyl-CoA <=> (S)-3-Hydroxy-3-methylglutaryl-CoA. Reaction R02085. No gene is listed for this step.
8. (S)-3-Hydroxy-3-methylglutaryl-CoA => Acetoacetate. (S)-3-Hydroxy-3-methylglutaryl-CoA <=> Acetyl-CoA + Acetoacetate (R01360, EC 4.1.3.4). Catalysed by hydroxymethylglutaryl-CoA lyase: FE795_00715, FE795_01060.

[Further reactions]
  2-Methylbut-2-enoyl-CoA => (2S,3S)-3-Hydroxy-2-methylbutanoyl-CoA. (2S,3S)-3-Hydroxy-2-methylbutanoyl-CoA <=> 2-Methylbut-2-enoyl-CoA + H2O (R04204, EC 4.2.1.17). Catalysed by enoyl-CoA hydratase: FE795_15435; 3-hydroxyacyl-CoA dehydrogenase / enoyl-CoA hydratase / 3-hydroxybutyryl-CoA epimerase: FE795_16810.
  (2S,3S)-3-Hydroxy-2-methylbutanoyl-CoA <=> 2-Methylacetoacetyl-CoA. (2S,3S)-3-Hydroxy-2-methylbutanoyl-CoA + NAD+ <=> 2-Methylacetoacetyl-CoA + NADH + H+ (R04203, EC 1.1.1.35). Catalysed by 3-hydroxyacyl-CoA dehydrogenase / enoyl-CoA hydratase / 3-hydroxybutyryl-CoA epimerase: FE795_16810.
  2-Methylacetoacetyl-CoA => Propanoyl-CoA + Acetyl-CoA. Propanoyl-CoA + Acetyl-CoA <=> CoA + 2-Methylacetoacetyl-CoA (R00927, EC 2.3.1.16). Catalysed by acetyl-CoA acyltransferase: FE795_15880.
  Acetyl-CoA <=> Acetoacetyl-CoA. 2 Acetyl-CoA <=> CoA + Acetoacetyl-CoA (R00238, EC 2.3.1.16, 2.3.1.9). Catalysed by acetyl-CoA C-acetyltransferase: FE795_00610, FE795_09775, FE795_12945, FE795_16805; acetyl-CoA acyltransferase: FE795_15880.
  2-Methylprop-2-enoyl-CoA => (S)-3-Hydroxyisobutyryl-CoA. 2-Methylprop-2-enoyl-CoA + H2O <=> (S)-3-Hydroxyisobutyryl-CoA (R04224, EC 4.2.1.17). Catalysed by enoyl-CoA hydratase: FE795_15435; 3-hydroxyacyl-CoA dehydrogenase / enoyl-CoA hydratase / 3-hydroxybutyryl-CoA epimerase: FE795_16810.
  (S)-3-Hydroxyisobutyrate <=> (S)-Methylmalonate semialdehyde. (S)-3-Hydroxyisobutyrate + NAD+ <=> (S)-Methylmalonate semialdehyde + NADH + H+ (R05066, EC 1.1.1.31). Catalysed by 3-hydroxyisobutyrate dehydrogenase: mmsB (FE795_09510), FE795_13460.
  (S)-Methylmalonate semialdehyde => Methylmalonate. (S)-Methylmalonate semialdehyde + NAD+ + H2O <=> Methylmalonate + NADH + H+ (R03869, EC 1.2.1.3). Catalysed by aldehyde dehydrogenase (NAD+): FE795_03425.
  3-Methylcrotonyl-CoA <=> 3-Hydroxyisovaleryl-CoA. 3-Hydroxyisovaleryl-CoA <=> 3-Methylcrotonyl-CoA + H2O (R04137, EC 4.2.1.17). Catalysed by enoyl-CoA hydratase: FE795_15435; 3-hydroxyacyl-CoA dehydrogenase / enoyl-CoA hydratase / 3-hydroxybutyryl-CoA epimerase: FE795_16810.
  Acetoacetate <=> Acetoacetyl-CoA. Succinyl-CoA + Acetoacetate <=> Succinate + Acetoacetyl-CoA (R00410, EC 2.8.3.5). Catalysed by 3-oxoacid CoA-transferase subunit A: FE795_11940; 3-oxoacid CoA-transferase subunit B: FE795_11935.
  L-Valine <=> 3-Methyl-2-oxobutanoic acid. L-Valine + 2-Oxoglutarate <=> 3-Methyl-2-oxobutanoic acid + L-Glutamate (R01214, EC 2.6.1.42). Catalysed by branched-chain amino acid aminotransferase: FE795_01530.
  2-Methyl-3-oxopropanoate => Propanoyl-CoA. 2-Methyl-3-oxopropanoate + CoA + NAD+ <=> Propanoyl-CoA + CO2 + NADH + H+ (R00922, EC 1.2.1.27). Catalysed by malonate-semialdehyde dehydrogenase (acetylating) / methylmalonate-semialdehyde dehydrogenase: FE795_07365, FE795_10310, FE795_11985.
  L-Isoleucine <=> (S)-3-Methyl-2-oxopentanoic acid. L-Isoleucine + 2-Oxoglutarate <=> (S)-3-Methyl-2-oxopentanoic acid + L-Glutamate (R02199, EC 2.6.1.42). Catalysed by branched-chain amino acid aminotransferase: FE795_01530.
  L-3-Aminoisobutanoate <=> (S)-Methylmalonate semialdehyde. L-Alanine + (S)-Methylmalonate semialdehyde <=> Pyruvate + L-3-Aminoisobutanoate (R04187, EC 2.6.1.18). Catalysed by beta-alanine--pyruvate transaminase: FE795_13090.
